L-histidine biosynthesis in Sulfurifustis variabilis

Class: Amino-acid biosynthesis. Proteins placed by automatic annotation (unreviewed entries).

Sub-pathway: L-histidine from 5-phospho-alpha-D-ribose 1-diphosphate
Step 1 of 9: ATP phosphoribosyltransferase (EC 2.4.2.17). Genes: hisG (SVA_0660, A0A1B4V183)
  1-(5-phospho-beta-D-ribosyl)-ATP + diphosphate = 5-phospho-alpha-D-ribose 1-diphosphate + ATP [RHEA:18473]
Step 2 of 9: phosphoribosyl-ATP diphosphatase (EC 3.6.1.31). Genes: hisE (SVA_0668, A0A1B4VD23)
  1-(5-phospho-beta-D-ribosyl)-ATP + H2O = 1-(5-phospho-beta-D-ribosyl)-5'-AMP + diphosphate + H(+) [RHEA:22828]
Step 3 of 9: phosphoribosyl-AMP cyclohydrolase (EC 3.5.4.19); phosphoribosyl-ATP diphosphatase (EC 3.6.1.31). Genes: hisI (SVA_0667, A0A1B4V182)
  1-(5-phospho-beta-D-ribosyl)-5'-AMP + H2O = 1-(5-phospho-beta-D-ribosyl)-5-[(5-phospho-beta-D-ribosylamino)methylideneamino]imidazole-4-carboxamide [RHEA:20049]
  1-(5-phospho-beta-D-ribosyl)-ATP + H2O = 1-(5-phospho-beta-D-ribosyl)-5'-AMP + diphosphate + H(+) [RHEA:22828]
Step 4 of 9: 1-(5-phosphoribosyl)-5-[(5-phosphoribosylamino)methylideneamino]imidazole-4-carboxamide isomerase (EC 5.3.1.16). Genes: hisA (SVA_0665, A0A1B4V7D5)
  1-(5-phospho-beta-D-ribosyl)-5-[(5-phospho-beta-D-ribosylamino)methylideneamino]imidazole-4-carboxamide = 5-[(5-phospho-1-deoxy-D-ribulos-1-ylimino)methylamino]-1-(5-phospho-beta-D-ribosyl)imidazole-4-carboxamide [RHEA:15469]
Step 5 of 9: imidazole glycerol-phosphate synthase (EC 4.3.2.10). Genes: hisF (SVA_0666, A0A1B4V1V1)
  5-[(5-phospho-1-deoxy-D-ribulos-1-ylimino)methylamino]-1-(5-phospho-beta-D-ribosyl)imidazole-4-carboxamide + L-glutamine = D-erythro-1-(imidazol-4-yl)glycerol 3-phosphate + 5-amino-1-(5-phospho-beta-D-ribosyl)imidazole-4-carboxamide + L-glutamate + H(+) [RHEA:24793]
Step 5 of 9: imidazole glycerol-phosphate synthase (EC 4.3.2.10); glutaminase (EC 3.5.1.2). Genes: hisH (SVA_0664, A0A1B4V1G7)
  5-[(5-phospho-1-deoxy-D-ribulos-1-ylimino)methylamino]-1-(5-phospho-beta-D-ribosyl)imidazole-4-carboxamide + L-glutamine = D-erythro-1-(imidazol-4-yl)glycerol 3-phosphate + 5-amino-1-(5-phospho-beta-D-ribosyl)imidazole-4-carboxamide + L-glutamate + H(+) [RHEA:24793]
  L-glutamine + H2O = L-glutamate + NH4(+) [RHEA:15889]
Step 6 of 9: imidazoleglycerol-phosphate dehydratase (EC 4.2.1.19). Genes: hisB (SVA_0663, A0A1B4V3Y4)
  D-erythro-1-(imidazol-4-yl)glycerol 3-phosphate = 3-(imidazol-4-yl)-2-oxopropyl phosphate + H2O [RHEA:11040]
Step 7 of 9: histidinol-phosphate transaminase (EC 2.6.1.9). Genes: hisC (SVA_2073, A0A1B4V5B1), hisC (SVA_0662, A0A1B4VAU1)
  L-histidinol phosphate + 2-oxoglutarate = 3-(imidazol-4-yl)-2-oxopropyl phosphate + L-glutamate [RHEA:23744]
Step 9 of 9: histidinol dehydrogenase (EC 1.1.1.23). Genes: hisD (SVA_0661, A0A1B4V191)
  L-histidinol + 2 NAD(+) + H2O = L-histidine + 2 NADH + 3 H(+) [RHEA:20641]

Not placed at a step:
Other members. Genes: hisZ (SVA_1923, A0A1B4V4K6)
